Organism: Chryseobacterium scophthalmum. Proteins placed by automatic annotation (unreviewed entries).

Member: starch synthase (EC 2.4.1.21). Genes: glgA (SAMN05421769_0941, A0A1N6F326)
  [(1->4)-alpha-D-glucosyl](n) + ADP-alpha-D-glucose = [(1->4)-alpha-D-glucosyl](n+1) + ADP + H(+) [RHEA:18189]
Other members. Genes: glgB (SAMN05421769_0942, A0A1N6F336)

Pathway: glycogen biosynthesis (glycan biosynthesis) in Chryseobacterium scophthalmum.
